One subsystem of EMBL GEMs Paenirhodobacter enshiensis DW2 9, a genome-scale metabolic model of Paenirhodobacter enshiensis DW2 9: 20 reactions and 18 genes.
The model file names no subsystems; reactions are grouped by the subsystem or pathway that their identifiers have in BiGG, VMH, KEGG or MetaCyc, so a group may be only a fragment of its pathway.

- L-Aspartate + GTP + IMP -> N6-(1,2-Dicarboxyethyl)-AMP + GDP + 2 H+ + Phosphate in the cytosol. Adenylosuccinate synthase (EC 6.3.4.4), encoded by WP_036639832.1.
- N6-(1,2-Dicarboxyethyl)-AMP <-> AMP + Fumarate in the cytosol. Adenylsuccinate lyase (EC 4.3.2.2), encoded by WP_036636603.1.
- (S)-2-[5-Amino-1-(5-phospho-D-ribosyl)imidazole-4-carboxamido]succinate <-> 5-Amino-1-(5-Phospho-D-ribosyl)imidazole-4-carboxamide + Fumarate in the cytosol. Adenylosuccinate lyase (EC 4.3.2.2), encoded by WP_036636603.1.
- 10-Formyltetrahydrofolate + 5-Amino-1-(5-Phospho-D-ribosyl)imidazole-4-carboxamide <-> 5-Formamido-1-(5-phospho-D-ribosyl)imidazole-4-carboxamide + 5,6,7,8-Tetrahydrofolate in the cytosol. Phosphoribosylaminoimidazolecarboxamide formyltransferase (EC 2.1.2.3), encoded by WP_036634879.1.
- H2O + IMP <-> 5-Formamido-1-(5-phospho-D-ribosyl)imidazole-4-carboxamide in the cytosol. IMP cyclohydrolase (EC 3.5.4.10), encoded by WP_036634879.1.
- 10-Formyltetrahydrofolate + N1-(5-Phospho-D-ribosyl)glycinamide <-> N2-Formyl-N1-(5-phospho-D-ribosyl)glycinamide + H+ + 5,6,7,8-Tetrahydrofolate in the cytosol. Phosphoribosylglycinamide formyltransferase (EC 2.1.2.2), encoded by WP_036634164.1.
- ATP + N2-Formyl-N1-(5-phospho-D-ribosyl)glycinamide + L-Glutamine + H2O -> ADP + 2-(Formamido)-N1-(5-phospho-D-ribosyl)acetamidine + L-Glutamate + H+ + Phosphate in the cytosol. Phosphoribosylformylglycinamidine synthase (EC 6.3.5.3), encoded by WP_036633877.1.
- ATP + 2-(Formamido)-N1-(5-phospho-D-ribosyl)acetamidine -> ADP + 5-amino-1-(5-phospho-D-ribosyl)imidazole + 2 H+ + Phosphate in the cytosol. Phosphoribosylaminoimidazole synthase (EC 6.3.3.1), encoded by WP_051909326.1.
- L-Aspartate + Carbamoyl phosphate -> N-Carbamoyl-L-aspartate + H+ + Phosphate in the cytosol. Aspartate carbamoyltransferase (EC 2.1.3.2), encoded by WP_036637378.1.
- (S)-Dihydroorotate + H2O <-> N-Carbamoyl-L-aspartate + H+ in the cytosol. Dihydroorotase (EC 3.5.2.3), encoded by WP_036636282.1 or WP_036637382.1.
- ATP + L-Glutamine + H2O + UTP -> ADP + CTP + L-Glutamate + 2 H+ + Phosphate in the cytosol. CTP synthase (glutamine) (EC 6.3.4.2), encoded by WP_036639841.1.
- (S)-Dihydroorotate + Ubiquinone-8 -> Orotate + Ubiquinol-8 in the cytosol. Dihydoorotic acid dehydrogenase (quinone8), no gene assigned.
- Orotidine 5'-phosphate + Diphosphate <-> Orotate + 5-Phospho-alpha-D-ribose 1-diphosphate in the cytosol. Orotate phosphoribosyltransferase (EC 2.4.2.10), encoded by WP_036636281.1.
- L-Glutamine + H2O + 5-Phospho-alpha-D-ribose 1-diphosphate -> L-Glutamate + Diphosphate + 5-Phospho-beta-D-ribosylamine in the cytosol. Glutamine phosphoribosyldiphosphate amidotransferase (EC 2.4.2.14), encoded by WP_036639998.1.
- ATP + Glycine + 5-Phospho-beta-D-ribosylamine <-> ADP + N1-(5-Phospho-D-ribosyl)glycinamide + H+ + Phosphate in the cytosol. Phosphoribosylglycinamide synthase (EC 6.3.4.13), encoded by WP_036638900.1 or WP_051909326.1.
- H2O + IMP + NAD+ -> H+ + NADH + Xanthosine 5'-phosphate in the cytosol. IMP dehydrogenase (EC 1.1.1.205), encoded by WP_036637285.1.
- ATP + Ammonium + Xanthosine 5'-phosphate -> AMP + GMP + 2 H+ + Diphosphate in the cytosol. GMP synthase (EC 6.3.5.2), encoded by WP_036640503.1.
- ATP + L-Glutamine + H2O + Xanthosine 5'-phosphate -> AMP + L-Glutamate + GMP + 2 H+ + Diphosphate in the cytosol. GMP synthase (EC 6.3.5.2), encoded by WP_036636520.1 or WP_036640503.1.
- H+ + Orotidine 5'-phosphate -> CO2 + UMP in the cytosol. Orotidine-5'-phosphate decarboxylase (EC 4.1.1.23), encoded by WP_036635311.1.
- 5-amino-1-(5-phospho-D-ribosyl)imidazole-4-carboxylate + L-Aspartate + ATP -> (S)-2-[5-Amino-1-(5-phospho-D-ribosyl)imidazole-4-carboxamido]succinate + ADP + H+ + Phosphate in the cytosol. Phosphoribosylaminoimidazolesuccinocarboxamide synthase (EC 6.3.2.6), encoded by WP_036640333.1.

Genes: WP_036636603.1, WP_036639832.1, WP_036634879.1, WP_036637378.1, WP_036639841.1, WP_036636282.1, WP_036637382.1, WP_036634164.1, WP_036639998.1, WP_036640503.1, WP_036636520.1, WP_036637285.1, WP_036635311.1, WP_036636281.1, WP_036638900.1, WP_051909326.1, WP_036640333.1, WP_036633877.1

Subsystem: Purine and Pyrimidine Biosynthesis